# Pyruvate metabolism - Rhodopseudomonas sp. BAL398
KEGG pathway rhol00620
Organism: Rhodopseudomonas sp. BAL398 (Prokaryotes > Bacteria > Alphaproteobacteria > Rhodopseudomonas)
Derived from the reference map by orthology, which does not show that the pathway is active here.
Only part of this genome's gene assignments is listed here.
Class: Metabolism > Carbohydrate metabolism

CAM (Crassulacean acid metabolism), dark (module M00168, complete in this genome):
1) Phosphoenolpyruvate + CO2 => Oxaloacetate. Orthophosphate + Oxaloacetate <=> H2O + Phosphoenolpyruvate + CO2 (R00345, EC 4.1.1.31). Catalysed by phosphoenolpyruvate carboxylase: ppc (RBJ75_11425).
2) Oxaloacetate <=> (S)-Malate. (S)-Malate + NAD+ <=> Oxaloacetate + NADH + H+ (R00342, EC 1.1.1.37). Catalysed by malate dehydrogenase: mdh (RBJ75_19720).

Further reactions:
Pyruvate + Thiamin diphosphate => 2-(alpha-Hydroxyethyl)thiamine diphosphate. Pyruvate + Thiamin diphosphate <=> 2-(alpha-Hydroxyethyl)thiamine diphosphate + CO2 (R00014, EC 1.2.4.1). Catalysed by pyruvate dehydrogenase E1 component subunit alpha: pdhA (RBJ75_06125); pyruvate dehydrogenase E1 component subunit beta: RBJ75_06120.
2-(alpha-Hydroxyethyl)thiamine diphosphate + Enzyme N6-(lipoyl)lysine <=> [Dihydrolipoyllysine-residue acetyltransferase] S-acetyldihydrolipoyllysine + Thiamin diphosphate (R03270, EC 1.2.4.1). Catalysed by pyruvate dehydrogenase E1 component subunit alpha: pdhA; pyruvate dehydrogenase E1 component subunit beta: RBJ75_06120.
Enzyme N6-(dihydrolipoyl)lysine <=> Enzyme N6-(lipoyl)lysine. Enzyme N6-(dihydrolipoyl)lysine + NAD+ <=> Enzyme N6-(lipoyl)lysine + NADH + H+ (R07618, EC 1.8.1.4). Catalysed by dihydrolipoyl dehydrogenase: lpdA (RBJ75_06095), lpdA (RBJ75_19770).
Pyruvate <=> Phosphoenolpyruvate. ATP + Pyruvate + Orthophosphate <=> AMP + Phosphoenolpyruvate + Diphosphate (R00206, EC 2.7.9.1). Catalysed by pyruvate, orthophosphate dikinase: ppdK (RBJ75_16080).
Acetyl-CoA <=> Acetyl phosphate. Acetyl-CoA + Orthophosphate <=> CoA + Acetyl phosphate (R00230, EC 2.3.1.8). Catalysed by phosphate acetyltransferase: RBJ75_27265; phosphate acetyltransferase: pta (RBJ75_04450), pta (RBJ75_16715), pta (RBJ75_27020).
Acetyl phosphate => Acetate. Acetyl phosphate + H2O <=> Acetate + Orthophosphate (R00317, EC 3.6.1.7). Catalysed by acylphosphatase: RBJ75_07740.
Acetyl-CoA + Formate <=> Pyruvate. Acetyl-CoA + Formate <=> CoA + Pyruvate (R00212, EC 2.3.1.54). Catalysed by formate C-acetyltransferase: pflB (RBJ75_27025).
Acetate <=> Acetyl adenylate. ATP + Acetate <=> Diphosphate + Acetyl adenylate (R00316, EC 6.2.1.1). Catalysed by acetyl-CoA synthetase: acs (RBJ75_19420).
Acetyl adenylate <=> Acetyl-CoA. Acetyl adenylate + CoA <=> AMP + Acetyl-CoA (R00236, EC 6.2.1.1). Catalysed by acetyl-CoA synthetase: acs.
Acetyl-CoA => Acetoacetyl-CoA. 2 Acetyl-CoA <=> CoA + Acetoacetyl-CoA (R00238, EC 2.3.1.9). Catalysed by acetyl-CoA C-acetyltransferase: RBJ75_03380.
Acetyl-CoA => (R)-2-Hydroxybutane-1,2,4-tricarboxylate. Acetyl-CoA + H2O + 2-Oxoglutarate <=> (R)-2-Hydroxybutane-1,2,4-tricarboxylate + CoA (R00271, EC 2.3.3.14). Catalysed by homocitrate synthase NifV: nifV (RBJ75_16965).
Acetyl-CoA => Malonyl-CoA. ATP + Acetyl-CoA + HCO3- <=> ADP + Orthophosphate + Malonyl-CoA (R00742, EC 6.4.1.2). Catalysed by acetyl-CoA carboxylase, biotin carboxylase subunit: accC (RBJ75_03665); acetyl-CoA carboxylase carboxyl transferase subunit beta: accD (RBJ75_18850); acetyl-CoA carboxylase biotin carboxyl carrier protein: accB (RBJ75_03670).
Acetyl-CoA => alpha-Isopropylmalate. alpha-Isopropylmalate + CoA <=> Acetyl-CoA + 3-Methyl-2-oxobutanoic acid + H2O (R01213, EC 2.3.3.13). Catalysed by 2-isopropylmalate synthase: RBJ75_09690.
Oxaloacetate <=> Phosphoenolpyruvate. ATP + Oxaloacetate <=> ADP + Phosphoenolpyruvate + CO2 (R00341, EC 4.1.1.49). Catalysed by phosphoenolpyruvate carboxykinase (ATP): RBJ75_20505.
Oxaloacetate => Pyruvate. Oxaloacetate + 2 Sodium cation <=> Pyruvate + CO2 + 2 Sodium cation (R12212, EC 7.2.4.2). Catalysed by carboxybiotin decarboxylase: madB (RBJ75_08070).
(S)-Malate <=> Fumarate. (S)-Malate <=> Fumarate + H2O (R01082, EC 4.2.1.2). Catalysed by fumarate hydratase, class II: fumC (RBJ75_02140).
Acetaldehyde <=> Acetyl-CoA. Acetaldehyde + CoA + NAD+ <=> Acetyl-CoA + NADH + H+ (R00228, EC 1.2.1.10). Catalysed by acetaldehyde dehydrogenase / alcohol dehydrogenase: adhE (RBJ75_06195).
Ethanol <=> Acetaldehyde. Ethanol + NAD+ <=> Acetaldehyde + NADH + H+ (R00754, EC 1.1.1.1). Catalysed by S-(hydroxymethyl)glutathione dehydrogenase / alcohol dehydrogenase: RBJ75_17170; acetaldehyde dehydrogenase / alcohol dehydrogenase: adhE.
(R)-S-Lactoylglutathione => (R)-Lactate. (R)-S-Lactoylglutathione + H2O <=> Glutathione + (R)-Lactate (R01736, EC 3.1.2.6). Catalysed by hydroxyacylglutathione hydrolase: RBJ75_22315.
(R)-S-Lactoylglutathione <=> Methylglyoxal. (R)-S-Lactoylglutathione <=> Glutathione + Methylglyoxal (R02530, EC 4.4.1.5). Catalysed by lactoylglutathione lyase: RBJ75_04350.

Modules complete in this genome:
Phosphate acetyltransferase-acetate kinase pathway, acetyl-CoA => acetate (M00579)
CAM (Crassulacean acid metabolism), dark (M00168)
CAM (Crassulacean acid metabolism), light (M00169)
